Phosphatidylinositol signaling system in Kluyveromyces lactis (part 2 of 2)
Subsystem of ecModel_batch_improved (Yeast-Species-GEMs, ec_Kluyveromyces_lactis_GEM), a genome-scale metabolic model of Kluyveromyces lactis. It holds 213 reactions and 16 genes.

118. phosphatidylinositol 4-kinase (1-16:1, 2-18:1), cell envelope, EC 2.7.1.67
   ATP + 1-phosphatidyl-1D-myo-inositol (1-16:1, 2-18:1) -> H+ + ADP + 1-phosphatidyl-1D-myo-inositol 4-phosphate (1-16:1, 2-18:1)  (cell envelope)
   Genes: Q6CK27_KLULA or Q6CSW6_KLULA

119. PI 4-P 5-kinase (1-16:1, 2-18:1), cell envelope, EC 2.7.1.68
   ATP + 1-phosphatidyl-1D-myo-inositol 4-phosphate (1-16:1, 2-18:1) -> H+ + ADP + 1-phosphatidyl-1D-myo-inositol 4,5-bisphosphate (1-16:1, 2-18:1)  (cell envelope)
   Genes: Q6CY01_KLULA

120. PI 4,5-P2 phosphatase (1-16:1, 2-18:1), cell envelope, EC 3.1.3.-, 3.1.3.36
   1-phosphatidyl-1D-myo-inositol 4,5-bisphosphate (1-16:1, 2-18:1) + H2O -> 1-phosphatidyl-1D-myo-inositol 4-phosphate (1-16:1, 2-18:1) + phosphate  (cell envelope)
   Genes: KLLA0_F23551g or Q6CQV9_KLULA

121. PI 4-P phosphatase (1-16:1, 2-18:1), cell envelope, EC 3.1.3.-, 3.1.3.36
   1-phosphatidyl-1D-myo-inositol 4-phosphate (1-16:1, 2-18:1) + H2O -> 1-phosphatidyl-1D-myo-inositol (1-16:1, 2-18:1) + phosphate  (cell envelope)
   Genes: KLLA0_F23551g or Q6CQV9_KLULA

122. PI 3,5-P2 phosphatase (1-18:0, 2-18:1), cell envelope, EC 3.1.3.-, 3.1.3.36
   H2O + 1-phosphatidyl-1D-myo-inositol 3,5-bisphosphate (1-18:0, 2-18:1) -> phosphate + 1-phosphatidyl-1D-myo-inositol 3-phosphate (1-18:0, 2-18:1)  (cell envelope)
   Genes: KLLA0_F23551g or Q6CQV9_KLULA

123. PI 3-P phosphatase (1-18:0, 2-18:1), cell envelope, EC 3.1.3.-, 3.1.3.36
   H2O + 1-phosphatidyl-1D-myo-inositol 3-phosphate (1-18:0, 2-18:1) -> 1-phosphatidyl-1D-myo-inositol (1-18:0, 2-18:1) + phosphate  (cell envelope)
   Genes: KLLA0_F23551g or Q6CQV9_KLULA

124. phosphatidylinositol 4-kinase (1-18:0, 2-18:1), cell envelope, EC 2.7.1.67
   ATP + 1-phosphatidyl-1D-myo-inositol (1-18:0, 2-18:1) -> H+ + ADP + 1-phosphatidyl-1D-myo-inositol 4-phosphate (1-18:0, 2-18:1)  (cell envelope)
   Genes: Q6CK27_KLULA or Q6CSW6_KLULA

125. PI 4-P 5-kinase (1-18:0, 2-18:1), cell envelope, EC 2.7.1.68
   ATP + 1-phosphatidyl-1D-myo-inositol 4-phosphate (1-18:0, 2-18:1) -> H+ + ADP + 1-phosphatidyl-1D-myo-inositol 4,5-bisphosphate (1-18:0, 2-18:1)  (cell envelope)
   Genes: Q6CY01_KLULA

126. PI 4,5-P2 phosphatase (1-18:0, 2-18:1), cell envelope, EC 3.1.3.-, 3.1.3.36
   1-phosphatidyl-1D-myo-inositol 4,5-bisphosphate (1-18:0, 2-18:1) + H2O -> 1-phosphatidyl-1D-myo-inositol 4-phosphate (1-18:0, 2-18:1) + phosphate  (cell envelope)
   Genes: KLLA0_F23551g or Q6CQV9_KLULA

127. PI 4-P phosphatase (1-18:0, 2-18:1), cell envelope, EC 3.1.3.-, 3.1.3.36
   1-phosphatidyl-1D-myo-inositol 4-phosphate (1-18:0, 2-18:1) + H2O -> 1-phosphatidyl-1D-myo-inositol (1-18:0, 2-18:1) + phosphate  (cell envelope)
   Genes: KLLA0_F23551g or Q6CQV9_KLULA

128. PI 3,5-P2 phosphatase (1-18:1, 2-18:1), cell envelope, EC 3.1.3.-, 3.1.3.36
   H2O + 1-phosphatidyl-1D-myo-inositol 3,5-bisphosphate (1-18:1, 2-18:1) -> phosphate + 1-phosphatidyl-1D-myo-inositol 3-phosphate (1-18:1, 2-18:1)  (cell envelope)
   Genes: KLLA0_F23551g or Q6CQV9_KLULA

129. PI 3-P phosphatase (1-18:1, 2-18:1), cell envelope, EC 3.1.3.-, 3.1.3.36
   H2O + 1-phosphatidyl-1D-myo-inositol 3-phosphate (1-18:1, 2-18:1) -> 1-phosphatidyl-1D-myo-inositol (1-18:1, 2-18:1) + phosphate  (cell envelope)
   Genes: KLLA0_F23551g or Q6CQV9_KLULA

130. phosphatidylinositol 4-kinase (1-18:1, 2-18:1), cell envelope, EC 2.7.1.67
   ATP + 1-phosphatidyl-1D-myo-inositol (1-18:1, 2-18:1) -> H+ + ADP + 1-phosphatidyl-1D-myo-inositol 4-phosphate (1-18:1, 2-18:1)  (cell envelope)
   Genes: Q6CK27_KLULA or Q6CSW6_KLULA

131. PI 4-P 5-kinase (1-18:1, 2-18:1), cell envelope, EC 2.7.1.68
   ATP + 1-phosphatidyl-1D-myo-inositol 4-phosphate (1-18:1, 2-18:1) -> H+ + ADP + 1-phosphatidyl-1D-myo-inositol 4,5-bisphosphate (1-18:1, 2-18:1)  (cell envelope)
   Genes: Q6CY01_KLULA

132. PI 4,5-P2 phosphatase (1-18:1, 2-18:1), cell envelope, EC 3.1.3.-, 3.1.3.36
   1-phosphatidyl-1D-myo-inositol 4,5-bisphosphate (1-18:1, 2-18:1) + H2O -> 1-phosphatidyl-1D-myo-inositol 4-phosphate (1-18:1, 2-18:1) + phosphate  (cell envelope)
   Genes: KLLA0_F23551g or Q6CQV9_KLULA

133. PI 4-P phosphatase (1-18:1, 2-18:1), cell envelope, EC 3.1.3.-, 3.1.3.36
   1-phosphatidyl-1D-myo-inositol 4-phosphate (1-18:1, 2-18:1) + H2O -> 1-phosphatidyl-1D-myo-inositol (1-18:1, 2-18:1) + phosphate  (cell envelope)
   Genes: KLLA0_F23551g or Q6CQV9_KLULA

134. PI 3,5-P2 phosphatase (1-16:0, 2-16:1), cytoplasm, EC 3.1.3.-, 3.1.3.36
   H2O + 1-phosphatidyl-1D-myo-inositol 3,5-bisphosphate (1-16:0, 2-16:1) -> phosphate + 1-phosphatidyl-1D-myo-inositol 3-phosphate (1-16:0, 2-16:1)  (cytoplasm)
   Genes: KLLA0_F23551g or Q6CQV9_KLULA

135. PI 3-P phosphatase (1-16:0, 2-16:1), cytoplasm, EC 3.1.3.-, 3.1.3.36, 3.1.3.64
   H2O + 1-phosphatidyl-1D-myo-inositol 3-phosphate (1-16:0, 2-16:1) -> phosphate + 1-phosphatidyl-1D-myo-inositol (1-16:0, 2-16:1)  (cytoplasm)
   Genes: KLLA0_F23551g or Q6CQV9_KLULA or Q6CPC9_KLULA

136. PI 3,5-P2 phosphatase (1-16:1, 2-16:1), cytoplasm, EC 3.1.3.-, 3.1.3.36
   H2O + 1-phosphatidyl-1D-myo-inositol 3,5-bisphosphate (1-16:1, 2-16:1) -> phosphate + 1-phosphatidyl-1D-myo-inositol 3-phosphate (1-16:1, 2-16:1)  (cytoplasm)
   Genes: KLLA0_F23551g or Q6CQV9_KLULA

137. PI 3-P phosphatase (1-16:1, 2-16:1), cytoplasm, EC 3.1.3.-, 3.1.3.36, 3.1.3.64
   H2O + 1-phosphatidyl-1D-myo-inositol 3-phosphate (1-16:1, 2-16:1) -> phosphate + 1-phosphatidyl-1D-myo-inositol (1-16:1, 2-16:1)  (cytoplasm)
   Genes: KLLA0_F23551g or Q6CQV9_KLULA or Q6CPC9_KLULA

138. PI 3,5-P2 phosphatase (1-18:0, 2-16:1), cytoplasm, EC 3.1.3.-, 3.1.3.36
   H2O + 1-phosphatidyl-1D-myo-inositol 3,5-bisphosphate (1-18:0, 2-16:1) -> phosphate + 1-phosphatidyl-1D-myo-inositol 3-phosphate (1-18:0, 2-16:1)  (cytoplasm)
   Genes: KLLA0_F23551g or Q6CQV9_KLULA

139. PI 3-P phosphatase (1-18:0, 2-16:1), cytoplasm, EC 3.1.3.-, 3.1.3.36, 3.1.3.64
   H2O + 1-phosphatidyl-1D-myo-inositol 3-phosphate (1-18:0, 2-16:1) -> phosphate + 1-phosphatidyl-1D-myo-inositol (1-18:0, 2-16:1)  (cytoplasm)
   Genes: KLLA0_F23551g or Q6CQV9_KLULA or Q6CPC9_KLULA

140. PI 3,5-P2 phosphatase (1-18:1, 2-16:1), cytoplasm, EC 3.1.3.-, 3.1.3.36
   H2O + 1-phosphatidyl-1D-myo-inositol 3,5-bisphosphate (1-18:1, 2-16:1) -> phosphate + 1-phosphatidyl-1D-myo-inositol 3-phosphate (1-18:1, 2-16:1)  (cytoplasm)
   Genes: KLLA0_F23551g or Q6CQV9_KLULA

141. PI 3-P phosphatase (1-18:1, 2-16:1), cytoplasm, EC 3.1.3.-, 3.1.3.36, 3.1.3.64
   H2O + 1-phosphatidyl-1D-myo-inositol 3-phosphate (1-18:1, 2-16:1) -> phosphate + 1-phosphatidyl-1D-myo-inositol (1-18:1, 2-16:1)  (cytoplasm)
   Genes: KLLA0_F23551g or Q6CQV9_KLULA or Q6CPC9_KLULA

142. PI 3,5-P2 phosphatase (1-16:0, 2-18:1), cytoplasm, EC 3.1.3.-, 3.1.3.36
   H2O + 1-phosphatidyl-1D-myo-inositol 3,5-bisphosphate (1-16:0, 2-18:1) -> phosphate + 1-phosphatidyl-1D-myo-inositol 3-phosphate (1-16:0, 2-18:1)  (cytoplasm)
   Genes: KLLA0_F23551g or Q6CQV9_KLULA

143. PI 3-P phosphatase (1-16:0, 2-18:1), cytoplasm, EC 3.1.3.-, 3.1.3.36, 3.1.3.64
   H2O + 1-phosphatidyl-1D-myo-inositol 3-phosphate (1-16:0, 2-18:1) -> phosphate + 1-phosphatidyl-1D-myo-inositol (1-16:0, 2-18:1)  (cytoplasm)
   Genes: KLLA0_F23551g or Q6CQV9_KLULA or Q6CPC9_KLULA

144. PI 3,5-P2 phosphatase (1-16:1, 2-18:1), cytoplasm, EC 3.1.3.-, 3.1.3.36
   H2O + 1-phosphatidyl-1D-myo-inositol 3,5-bisphosphate (1-16:1, 2-18:1) -> phosphate + 1-phosphatidyl-1D-myo-inositol 3-phosphate (1-16:1, 2-18:1)  (cytoplasm)
   Genes: KLLA0_F23551g or Q6CQV9_KLULA

145. PI 3-P phosphatase (1-16:1, 2-18:1), cytoplasm, EC 3.1.3.-, 3.1.3.36, 3.1.3.64
   H2O + 1-phosphatidyl-1D-myo-inositol 3-phosphate (1-16:1, 2-18:1) -> phosphate + 1-phosphatidyl-1D-myo-inositol (1-16:1, 2-18:1)  (cytoplasm)
   Genes: KLLA0_F23551g or Q6CQV9_KLULA or Q6CPC9_KLULA

146. PI 3,5-P2 phosphatase (1-18:0, 2-18:1), cytoplasm, EC 3.1.3.-, 3.1.3.36
   H2O + 1-phosphatidyl-1D-myo-inositol 3,5-bisphosphate (1-18:0, 2-18:1) -> phosphate + 1-phosphatidyl-1D-myo-inositol 3-phosphate (1-18:0, 2-18:1)  (cytoplasm)
   Genes: KLLA0_F23551g or Q6CQV9_KLULA

147. PI 3-P phosphatase (1-18:0, 2-18:1), cytoplasm, EC 3.1.3.-, 3.1.3.36, 3.1.3.64
   H2O + 1-phosphatidyl-1D-myo-inositol 3-phosphate (1-18:0, 2-18:1) -> phosphate + 1-phosphatidyl-1D-myo-inositol (1-18:0, 2-18:1)  (cytoplasm)
   Genes: KLLA0_F23551g or Q6CQV9_KLULA or Q6CPC9_KLULA

148. PI 3,5-P2 phosphatase (1-18:1, 2-18:1), cytoplasm, EC 3.1.3.-, 3.1.3.36
   H2O + 1-phosphatidyl-1D-myo-inositol 3,5-bisphosphate (1-18:1, 2-18:1) -> phosphate + 1-phosphatidyl-1D-myo-inositol 3-phosphate (1-18:1, 2-18:1)  (cytoplasm)
   Genes: KLLA0_F23551g or Q6CQV9_KLULA

149. PI 3-P phosphatase (1-18:1, 2-18:1), cytoplasm, EC 3.1.3.-, 3.1.3.36, 3.1.3.64
   H2O + 1-phosphatidyl-1D-myo-inositol 3-phosphate (1-18:1, 2-18:1) -> phosphate + 1-phosphatidyl-1D-myo-inositol (1-18:1, 2-18:1)  (cytoplasm)
   Genes: KLLA0_F23551g or Q6CQV9_KLULA or Q6CPC9_KLULA

150. PI 4,5-P2 phosphatase (1-16:0, 2-16:1), cytoplasm, EC 3.1.3.-, 3.1.3.36
   H2O + 1-phosphatidyl-1D-myo-inositol 4,5-bisphosphate (1-16:0, 2-16:1) -> phosphate + 1-phosphatidyl-1D-myo-inositol 4-phosphate (1-16:0, 2-16:1)  (cytoplasm)
   Genes: KLLA0_F23551g or Q6CQV9_KLULA

151. PI 4-P phosphatase (1-16:0, 2-16:1), cytoplasm, EC 3.1.3.-, 3.1.3.36
   H2O + 1-phosphatidyl-1D-myo-inositol 4-phosphate (1-16:0, 2-16:1) -> phosphate + 1-phosphatidyl-1D-myo-inositol (1-16:0, 2-16:1)  (cytoplasm)
   Genes: KLLA0_F23551g or Q6CQV9_KLULA

152. PI 4,5-P2 phosphatase (1-16:1, 2-16:1), cytoplasm, EC 3.1.3.-, 3.1.3.36
   H2O + 1-phosphatidyl-1D-myo-inositol 4,5-bisphosphate (1-16:1, 2-16:1) -> phosphate + 1-phosphatidyl-1D-myo-inositol 4-phosphate (1-16:1, 2-16:1)  (cytoplasm)
   Genes: KLLA0_F23551g or Q6CQV9_KLULA

153. PI 4-P phosphatase (1-16:1, 2-16:1), cytoplasm, EC 3.1.3.-, 3.1.3.36
   H2O + 1-phosphatidyl-1D-myo-inositol 4-phosphate (1-16:1, 2-16:1) -> phosphate + 1-phosphatidyl-1D-myo-inositol (1-16:1, 2-16:1)  (cytoplasm)
   Genes: KLLA0_F23551g or Q6CQV9_KLULA

154. PI 4,5-P2 phosphatase (1-18:0, 2-16:1), cytoplasm, EC 3.1.3.-, 3.1.3.36
   H2O + 1-phosphatidyl-1D-myo-inositol 4,5-bisphosphate (1-18:0, 2-16:1) -> phosphate + 1-phosphatidyl-1D-myo-inositol 4-phosphate (1-18:0, 2-16:1)  (cytoplasm)
   Genes: KLLA0_F23551g or Q6CQV9_KLULA

155. PI 4-P phosphatase (1-18:0, 2-16:1), cytoplasm, EC 3.1.3.-, 3.1.3.36
   H2O + 1-phosphatidyl-1D-myo-inositol 4-phosphate (1-18:0, 2-16:1) -> phosphate + 1-phosphatidyl-1D-myo-inositol (1-18:0, 2-16:1)  (cytoplasm)
   Genes: KLLA0_F23551g or Q6CQV9_KLULA

156. PI 4,5-P2 phosphatase (1-18:1, 2-16:1), cytoplasm, EC 3.1.3.-, 3.1.3.36
   H2O + 1-phosphatidyl-1D-myo-inositol 4,5-bisphosphate (1-18:1, 2-16:1) -> phosphate + 1-phosphatidyl-1D-myo-inositol 4-phosphate (1-18:1, 2-16:1)  (cytoplasm)
   Genes: KLLA0_F23551g or Q6CQV9_KLULA

157. PI 4-P phosphatase (1-18:1, 2-16:1), cytoplasm, EC 3.1.3.-, 3.1.3.36
   H2O + 1-phosphatidyl-1D-myo-inositol 4-phosphate (1-18:1, 2-16:1) -> phosphate + 1-phosphatidyl-1D-myo-inositol (1-18:1, 2-16:1)  (cytoplasm)
   Genes: KLLA0_F23551g or Q6CQV9_KLULA

158. PI 4,5-P2 phosphatase (1-16:0, 2-18:1), cytoplasm, EC 3.1.3.-, 3.1.3.36
   H2O + 1-phosphatidyl-1D-myo-inositol 4,5-bisphosphate (1-16:0, 2-18:1) -> phosphate + 1-phosphatidyl-1D-myo-inositol 4-phosphate (1-16:0, 2-18:1)  (cytoplasm)
   Genes: KLLA0_F23551g or Q6CQV9_KLULA

159. PI 4-P phosphatase (1-16:0, 2-18:1), cytoplasm, EC 3.1.3.-, 3.1.3.36
   H2O + 1-phosphatidyl-1D-myo-inositol 4-phosphate (1-16:0, 2-18:1) -> phosphate + 1-phosphatidyl-1D-myo-inositol (1-16:0, 2-18:1)  (cytoplasm)
   Genes: KLLA0_F23551g or Q6CQV9_KLULA

160. PI 4,5-P2 phosphatase (1-16:1, 2-18:1), cytoplasm, EC 3.1.3.-, 3.1.3.36
   H2O + 1-phosphatidyl-1D-myo-inositol 4,5-bisphosphate (1-16:1, 2-18:1) -> phosphate + 1-phosphatidyl-1D-myo-inositol 4-phosphate (1-16:1, 2-18:1)  (cytoplasm)
   Genes: KLLA0_F23551g or Q6CQV9_KLULA

161. PI 4-P phosphatase (1-16:1, 2-18:1), cytoplasm, EC 3.1.3.-, 3.1.3.36
   H2O + 1-phosphatidyl-1D-myo-inositol 4-phosphate (1-16:1, 2-18:1) -> phosphate + 1-phosphatidyl-1D-myo-inositol (1-16:1, 2-18:1)  (cytoplasm)
   Genes: KLLA0_F23551g or Q6CQV9_KLULA

162. PI 4,5-P2 phosphatase (1-18:0, 2-18:1), cytoplasm, EC 3.1.3.-, 3.1.3.36
   H2O + 1-phosphatidyl-1D-myo-inositol 4,5-bisphosphate (1-18:0, 2-18:1) -> phosphate + 1-phosphatidyl-1D-myo-inositol 4-phosphate (1-18:0, 2-18:1)  (cytoplasm)
   Genes: KLLA0_F23551g or Q6CQV9_KLULA

163. PI 4-P phosphatase (1-18:0, 2-18:1), cytoplasm, EC 3.1.3.-, 3.1.3.36
   H2O + 1-phosphatidyl-1D-myo-inositol 4-phosphate (1-18:0, 2-18:1) -> phosphate + 1-phosphatidyl-1D-myo-inositol (1-18:0, 2-18:1)  (cytoplasm)
   Genes: KLLA0_F23551g or Q6CQV9_KLULA

164. PI 4,5-P2 phosphatase (1-18:1, 2-18:1), cytoplasm, EC 3.1.3.-, 3.1.3.36
   H2O + 1-phosphatidyl-1D-myo-inositol 4,5-bisphosphate (1-18:1, 2-18:1) -> phosphate + 1-phosphatidyl-1D-myo-inositol 4-phosphate (1-18:1, 2-18:1)  (cytoplasm)
   Genes: KLLA0_F23551g or Q6CQV9_KLULA

165. PI 4-P phosphatase (1-18:1, 2-18:1), cytoplasm, EC 3.1.3.-, 3.1.3.36
   H2O + 1-phosphatidyl-1D-myo-inositol 4-phosphate (1-18:1, 2-18:1) -> phosphate + 1-phosphatidyl-1D-myo-inositol (1-18:1, 2-18:1)  (cytoplasm)
   Genes: KLLA0_F23551g or Q6CQV9_KLULA

166. 4PP-IP5 pyrophosphorylation to 4,5-PP2-IP4 (No1)
   4-diphospho-1D-myo-inositol pentakisphosphate + ATP + 2 H+ + 7.8468e-07 prot_Q6CW49 -> 4,5-bis(diphospho)-1D-myo-inositol tetrakisphosphate + ADP + H2O  (cytoplasm)
   Genes: Q6CW49_KLULA

167. 5-diphosphoinositol-1,2,3,4,6-pentakisphosphate synthase (No1)
   ATP + H+ + myo-inositol hexakisphosphate + 7.8468e-07 prot_Q6CW49 -> 5-diphospho-1D-myo-inositol pentakisphosphate + ADP  (cytoplasm)
   Genes: Q6CW49_KLULA

168. 6PP-IP5 pyrophosphorylation to 5,6-PP2-IP4 (No1)
   6-diphospho-1D-myo-inositol pentakisphosphate + ATP + 2 H+ + 7.8468e-07 prot_Q6CW49 -> 5,6-bis(diphospho)-1D-myo-inositol tetrakisphosphate + ADP + H2O  (cytoplasm)
   Genes: Q6CW49_KLULA

169. diphosphoinositol-1,3,4,6-tetrakisphosphate synthase (No1)
   ATP + 5 H+ + myo-inositol 1,3,4,5,6-pentakisphosphate + 2 phosphate + 7.8468e-07 prot_Q6CW49 -> 5,6-bis(diphospho)-1D-myo-inositol tetrakisphosphate + ADP + 2 H2O  (cytoplasm)
   Genes: Q6CW49_KLULA

170. PI 4,5-P2 phospholipase C (1-16:0, 2-16:1), cytoplasm (No1)
   H2O + 1-phosphatidyl-1D-myo-inositol 4,5-bisphosphate (1-16:0, 2-16:1) + 3.2023e-07 prot_Q6CSI9 -> H+ + diglyceride (1-16:0, 2-16:1) + 1D-myo-inositol 1,4,5-trisphosphate  (cytoplasm)
   Genes: Q6CSI9_KLULA

171. PI 4,5-P2 phospholipase C (1-16:1, 2-16:1), cytoplasm (No1)
   H2O + 1-phosphatidyl-1D-myo-inositol 4,5-bisphosphate (1-16:1, 2-16:1) + 3.2023e-07 prot_Q6CSI9 -> H+ + 1D-myo-inositol 1,4,5-trisphosphate + diglyceride (1-16:1, 2-16:1)  (cytoplasm)
   Genes: Q6CSI9_KLULA

172. PI 4,5-P2 phospholipase C (1-18:0, 2-16:1), cytoplasm (No1)
   H2O + 1-phosphatidyl-1D-myo-inositol 4,5-bisphosphate (1-18:0, 2-16:1) + 3.2023e-07 prot_Q6CSI9 -> H+ + 1D-myo-inositol 1,4,5-trisphosphate + diglyceride (1-18:0, 2-16:1)  (cytoplasm)
   Genes: Q6CSI9_KLULA

173. PI 4,5-P2 phospholipase C (1-18:1, 2-16:1), cytoplasm (No1)
   H2O + 1-phosphatidyl-1D-myo-inositol 4,5-bisphosphate (1-18:1, 2-16:1) + 3.2023e-07 prot_Q6CSI9 -> H+ + 1D-myo-inositol 1,4,5-trisphosphate + diglyceride (1-18:1, 2-16:1)  (cytoplasm)
   Genes: Q6CSI9_KLULA

174. PI 4,5-P2 phospholipase C (1-16:0, 2-18:1), cytoplasm (No1)
   H2O + 1-phosphatidyl-1D-myo-inositol 4,5-bisphosphate (1-16:0, 2-18:1) + 3.2023e-07 prot_Q6CSI9 -> H+ + 1D-myo-inositol 1,4,5-trisphosphate + diglyceride (1-16:0, 2-18:1)  (cytoplasm)
   Genes: Q6CSI9_KLULA

175. PI 4,5-P2 phospholipase C (1-16:1, 2-18:1), cytoplasm (No1)
   H2O + 1-phosphatidyl-1D-myo-inositol 4,5-bisphosphate (1-16:1, 2-18:1) + 3.2023e-07 prot_Q6CSI9 -> H+ + 1D-myo-inositol 1,4,5-trisphosphate + diglyceride (1-16:1, 2-18:1)  (cytoplasm)
   Genes: Q6CSI9_KLULA

176. PI 4,5-P2 phospholipase C (1-18:0, 2-18:1), cytoplasm (No1)
   H2O + 1-phosphatidyl-1D-myo-inositol 4,5-bisphosphate (1-18:0, 2-18:1) + 3.2023e-07 prot_Q6CSI9 -> H+ + 1D-myo-inositol 1,4,5-trisphosphate + diglyceride (1-18:0, 2-18:1)  (cytoplasm)
   Genes: Q6CSI9_KLULA

177. PI 4,5-P2 phospholipase C (1-18:1, 2-18:1), cytoplasm (No1)
   H2O + 1-phosphatidyl-1D-myo-inositol 4,5-bisphosphate (1-18:1, 2-18:1) + 3.2023e-07 prot_Q6CSI9 -> H+ + 1D-myo-inositol 1,4,5-trisphosphate + diglyceride (1-18:1, 2-18:1)  (cytoplasm)
   Genes: Q6CSI9_KLULA

178. CDP-diacylglycerol synthase (1-16:0, 2-16:1), ER membrane (No1)
   H+ [endoplasmic reticulum membrane] + phosphatidate (1-16:0, 2-16:1) [endoplasmic reticulum membrane] + CTP [endoplasmic reticulum membrane] + 3.1141e-05 prot_Q6CIR2 [cytoplasm] -> diphosphate [endoplasmic reticulum membrane] + CDP-diacylglycerol (1-16:0, 2-16:1) [endoplasmic reticulum membrane]
   Genes: Q6CIR2_KLULA

179. PI synthase (1-16:0, 2-16:1), ER membrane (No1)
   CDP-diacylglycerol (1-16:0, 2-16:1) [endoplasmic reticulum membrane] + myo-inositol [endoplasmic reticulum membrane] + 0.00061275 prot_Q6CQR2 [cytoplasm] -> H+ [endoplasmic reticulum membrane] + CMP [endoplasmic reticulum membrane] + 1-phosphatidyl-1D-myo-inositol (1-16:0, 2-16:1) [endoplasmic reticulum membrane]
   Genes: Q6CQR2_KLULA

180. CDP-diacylglycerol synthase (1-16:0, 2-16:1), ER membrane (reversible) (No1)
   diphosphate [endoplasmic reticulum membrane] + CDP-diacylglycerol (1-16:0, 2-16:1) [endoplasmic reticulum membrane] + 3.1141e-05 prot_Q6CIR2 [cytoplasm] -> H+ [endoplasmic reticulum membrane] + phosphatidate (1-16:0, 2-16:1) [endoplasmic reticulum membrane] + CTP [endoplasmic reticulum membrane]
   Genes: Q6CIR2_KLULA

181. CDP-diacylglycerol synthase (1-16:1, 2-16:1), ER membrane (No1)
   H+ [endoplasmic reticulum membrane] + phosphatidate (1-16:1, 2-16:1) [endoplasmic reticulum membrane] + CTP [endoplasmic reticulum membrane] + 3.1141e-05 prot_Q6CIR2 [cytoplasm] -> diphosphate [endoplasmic reticulum membrane] + CDP-diacylglycerol (1-16:1, 2-16:1) [endoplasmic reticulum membrane]
   Genes: Q6CIR2_KLULA

182. PI synthase (1-16:1, 2-16:1), ER membrane (No1)
   CDP-diacylglycerol (1-16:1, 2-16:1) [endoplasmic reticulum membrane] + myo-inositol [endoplasmic reticulum membrane] + 0.00061275 prot_Q6CQR2 [cytoplasm] -> H+ [endoplasmic reticulum membrane] + CMP [endoplasmic reticulum membrane] + 1-phosphatidyl-1D-myo-inositol (1-16:1, 2-16:1) [endoplasmic reticulum membrane]
   Genes: Q6CQR2_KLULA

183. CDP-diacylglycerol synthase (1-16:1, 2-16:1), ER membrane (reversible) (No1)
   diphosphate [endoplasmic reticulum membrane] + CDP-diacylglycerol (1-16:1, 2-16:1) [endoplasmic reticulum membrane] + 3.1141e-05 prot_Q6CIR2 [cytoplasm] -> H+ [endoplasmic reticulum membrane] + phosphatidate (1-16:1, 2-16:1) [endoplasmic reticulum membrane] + CTP [endoplasmic reticulum membrane]
   Genes: Q6CIR2_KLULA

184. CDP-diacylglycerol synthase (1-18:0, 2-16:1), ER membrane (No1)
   H+ [endoplasmic reticulum membrane] + phosphatidate (1-18:0, 2-16:1) [endoplasmic reticulum membrane] + CTP [endoplasmic reticulum membrane] + 3.1141e-05 prot_Q6CIR2 [cytoplasm] -> diphosphate [endoplasmic reticulum membrane] + CDP-diacylglycerol (1-18:0, 2-16:1) [endoplasmic reticulum membrane]
   Genes: Q6CIR2_KLULA

185. PI synthase (1-18:0, 2-16:1), ER membrane (No1)
   CDP-diacylglycerol (1-18:0, 2-16:1) [endoplasmic reticulum membrane] + myo-inositol [endoplasmic reticulum membrane] + 0.00061275 prot_Q6CQR2 [cytoplasm] -> H+ [endoplasmic reticulum membrane] + CMP [endoplasmic reticulum membrane] + 1-phosphatidyl-1D-myo-inositol (1-18:0, 2-16:1) [endoplasmic reticulum membrane]
   Genes: Q6CQR2_KLULA

186. CDP-diacylglycerol synthase (1-18:0, 2-16:1), ER membrane (reversible) (No1)
   diphosphate [endoplasmic reticulum membrane] + CDP-diacylglycerol (1-18:0, 2-16:1) [endoplasmic reticulum membrane] + 3.1141e-05 prot_Q6CIR2 [cytoplasm] -> H+ [endoplasmic reticulum membrane] + phosphatidate (1-18:0, 2-16:1) [endoplasmic reticulum membrane] + CTP [endoplasmic reticulum membrane]
   Genes: Q6CIR2_KLULA

187. CDP-diacylglycerol synthase (1-18:1, 2-16:1), ER membrane (No1)
   H+ [endoplasmic reticulum membrane] + phosphatidate (1-18:1, 2-16:1) [endoplasmic reticulum membrane] + CTP [endoplasmic reticulum membrane] + 3.1141e-05 prot_Q6CIR2 [cytoplasm] -> diphosphate [endoplasmic reticulum membrane] + CDP-diacylglycerol (1-18:1, 2-16:1) [endoplasmic reticulum membrane]
   Genes: Q6CIR2_KLULA

188. PI synthase (1-18:1, 2-16:1), ER membrane (No1)
   CDP-diacylglycerol (1-18:1, 2-16:1) [endoplasmic reticulum membrane] + myo-inositol [endoplasmic reticulum membrane] + 0.00061275 prot_Q6CQR2 [cytoplasm] -> H+ [endoplasmic reticulum membrane] + CMP [endoplasmic reticulum membrane] + 1-phosphatidyl-1D-myo-inositol (1-18:1, 2-16:1) [endoplasmic reticulum membrane]
   Genes: Q6CQR2_KLULA

189. CDP-diacylglycerol synthase (1-18:1, 2-16:1), ER membrane (reversible) (No1)
   diphosphate [endoplasmic reticulum membrane] + CDP-diacylglycerol (1-18:1, 2-16:1) [endoplasmic reticulum membrane] + 3.1141e-05 prot_Q6CIR2 [cytoplasm] -> H+ [endoplasmic reticulum membrane] + phosphatidate (1-18:1, 2-16:1) [endoplasmic reticulum membrane] + CTP [endoplasmic reticulum membrane]
   Genes: Q6CIR2_KLULA

190. CDP-diacylglycerol synthase (1-16:0, 2-18:1), ER membrane (No1)
   H+ [endoplasmic reticulum membrane] + phosphatidate (1-16:0, 2-18:1) [endoplasmic reticulum membrane] + CTP [endoplasmic reticulum membrane] + 3.1141e-05 prot_Q6CIR2 [cytoplasm] -> diphosphate [endoplasmic reticulum membrane] + CDP-diacylglycerol (1-16:0, 2-18:1) [endoplasmic reticulum membrane]
   Genes: Q6CIR2_KLULA

191. PI synthase (1-16:0, 2-18:1), ER membrane (No1)
   CDP-diacylglycerol (1-16:0, 2-18:1) [endoplasmic reticulum membrane] + myo-inositol [endoplasmic reticulum membrane] + 0.00061275 prot_Q6CQR2 [cytoplasm] -> H+ [endoplasmic reticulum membrane] + CMP [endoplasmic reticulum membrane] + 1-phosphatidyl-1D-myo-inositol (1-16:0, 2-18:1) [endoplasmic reticulum membrane]
   Genes: Q6CQR2_KLULA

192. CDP-diacylglycerol synthase (1-16:0, 2-18:1), ER membrane (reversible) (No1)
   diphosphate [endoplasmic reticulum membrane] + CDP-diacylglycerol (1-16:0, 2-18:1) [endoplasmic reticulum membrane] + 3.1141e-05 prot_Q6CIR2 [cytoplasm] -> H+ [endoplasmic reticulum membrane] + phosphatidate (1-16:0, 2-18:1) [endoplasmic reticulum membrane] + CTP [endoplasmic reticulum membrane]
   Genes: Q6CIR2_KLULA

193. CDP-diacylglycerol synthase (1-16:1, 2-18:1), ER membrane (No1)
   H+ [endoplasmic reticulum membrane] + phosphatidate (1-16:1, 2-18:1) [endoplasmic reticulum membrane] + CTP [endoplasmic reticulum membrane] + 3.1141e-05 prot_Q6CIR2 [cytoplasm] -> diphosphate [endoplasmic reticulum membrane] + CDP-diacylglycerol (1-16:1, 2-18:1) [endoplasmic reticulum membrane]
   Genes: Q6CIR2_KLULA

194. PI synthase (1-16:1, 2-18:1), ER membrane (No1)
   CDP-diacylglycerol (1-16:1, 2-18:1) [endoplasmic reticulum membrane] + myo-inositol [endoplasmic reticulum membrane] + 0.00061275 prot_Q6CQR2 [cytoplasm] -> H+ [endoplasmic reticulum membrane] + CMP [endoplasmic reticulum membrane] + 1-phosphatidyl-1D-myo-inositol (1-16:1, 2-18:1) [endoplasmic reticulum membrane]
   Genes: Q6CQR2_KLULA

195. CDP-diacylglycerol synthase (1-16:1, 2-18:1), ER membrane (reversible) (No1)
   diphosphate [endoplasmic reticulum membrane] + CDP-diacylglycerol (1-16:1, 2-18:1) [endoplasmic reticulum membrane] + 3.1141e-05 prot_Q6CIR2 [cytoplasm] -> H+ [endoplasmic reticulum membrane] + phosphatidate (1-16:1, 2-18:1) [endoplasmic reticulum membrane] + CTP [endoplasmic reticulum membrane]
   Genes: Q6CIR2_KLULA

196. CDP-diacylglycerol synthase (1-18:0, 2-18:1), ER membrane (No1)
   H+ [endoplasmic reticulum membrane] + phosphatidate (1-18:0, 2-18:1) [endoplasmic reticulum membrane] + CTP [endoplasmic reticulum membrane] + 3.1141e-05 prot_Q6CIR2 [cytoplasm] -> diphosphate [endoplasmic reticulum membrane] + CDP-diacylglycerol (1-18:0, 2-18:1) [endoplasmic reticulum membrane]
   Genes: Q6CIR2_KLULA

197. PI synthase (1-18:0, 2-18:1), ER membrane (No1)
   CDP-diacylglycerol (1-18:0, 2-18:1) [endoplasmic reticulum membrane] + myo-inositol [endoplasmic reticulum membrane] + 0.00061275 prot_Q6CQR2 [cytoplasm] -> H+ [endoplasmic reticulum membrane] + CMP [endoplasmic reticulum membrane] + 1-phosphatidyl-1D-myo-inositol (1-18:0, 2-18:1) [endoplasmic reticulum membrane]
   Genes: Q6CQR2_KLULA

198. CDP-diacylglycerol synthase (1-18:0, 2-18:1), ER membrane (reversible) (No1)
   diphosphate [endoplasmic reticulum membrane] + CDP-diacylglycerol (1-18:0, 2-18:1) [endoplasmic reticulum membrane] + 3.1141e-05 prot_Q6CIR2 [cytoplasm] -> H+ [endoplasmic reticulum membrane] + phosphatidate (1-18:0, 2-18:1) [endoplasmic reticulum membrane] + CTP [endoplasmic reticulum membrane]
   Genes: Q6CIR2_KLULA

199. CDP-diacylglycerol synthase (1-18:1, 2-18:1), ER membrane (No1)
   H+ [endoplasmic reticulum membrane] + phosphatidate (1-18:1, 2-18:1) [endoplasmic reticulum membrane] + CTP [endoplasmic reticulum membrane] + 3.1141e-05 prot_Q6CIR2 [cytoplasm] -> diphosphate [endoplasmic reticulum membrane] + CDP-diacylglycerol (1-18:1, 2-18:1) [endoplasmic reticulum membrane]
   Genes: Q6CIR2_KLULA

200. PI synthase (1-18:1, 2-18:1), ER membrane (No1)
   CDP-diacylglycerol (1-18:1, 2-18:1) [endoplasmic reticulum membrane] + myo-inositol [endoplasmic reticulum membrane] + 0.00061275 prot_Q6CQR2 [cytoplasm] -> H+ [endoplasmic reticulum membrane] + CMP [endoplasmic reticulum membrane] + 1-phosphatidyl-1D-myo-inositol (1-18:1, 2-18:1) [endoplasmic reticulum membrane]
   Genes: Q6CQR2_KLULA

201. CDP-diacylglycerol synthase (1-18:1, 2-18:1), ER membrane (reversible) (No1)
   diphosphate [endoplasmic reticulum membrane] + CDP-diacylglycerol (1-18:1, 2-18:1) [endoplasmic reticulum membrane] + 3.1141e-05 prot_Q6CIR2 [cytoplasm] -> H+ [endoplasmic reticulum membrane] + phosphatidate (1-18:1, 2-18:1) [endoplasmic reticulum membrane] + CTP [endoplasmic reticulum membrane]
   Genes: Q6CIR2_KLULA

202. CDP-diacylglycerol synthase (1-16:0, 2-16:1), mitochondrial membrane (No1)
   phosphatidate (1-16:0, 2-16:1) [mitochondrial membrane] + CTP [mitochondrial membrane] + H+ [mitochondrial membrane] + 3.1141e-05 prot_Q6CIR2 [cytoplasm] -> diphosphate [mitochondrial membrane] + CDP-diacylglycerol (1-16:0, 2-16:1) [mitochondrial membrane]
   Genes: Q6CIR2_KLULA

203. CDP-diacylglycerol synthase (1-16:0, 2-16:1), mitochondrial membrane (reversible) (No1)
   diphosphate [mitochondrial membrane] + CDP-diacylglycerol (1-16:0, 2-16:1) [mitochondrial membrane] + 3.1141e-05 prot_Q6CIR2 [cytoplasm] -> phosphatidate (1-16:0, 2-16:1) [mitochondrial membrane] + CTP [mitochondrial membrane] + H+ [mitochondrial membrane]
   Genes: Q6CIR2_KLULA

204. CDP-diacylglycerol synthase (1-16:1, 2-16:1), mitochondrial membrane (No1)
   CTP [mitochondrial membrane] + H+ [mitochondrial membrane] + phosphatidate (1-16:1, 2-16:1) [mitochondrial membrane] + 3.1141e-05 prot_Q6CIR2 [cytoplasm] -> diphosphate [mitochondrial membrane] + CDP-diacylglycerol (1-16:1, 2-16:1) [mitochondrial membrane]
   Genes: Q6CIR2_KLULA

205. CDP-diacylglycerol synthase (1-16:1, 2-16:1), mitochondrial membrane (reversible) (No1)
   diphosphate [mitochondrial membrane] + CDP-diacylglycerol (1-16:1, 2-16:1) [mitochondrial membrane] + 3.1141e-05 prot_Q6CIR2 [cytoplasm] -> CTP [mitochondrial membrane] + H+ [mitochondrial membrane] + phosphatidate (1-16:1, 2-16:1) [mitochondrial membrane]
   Genes: Q6CIR2_KLULA

206. CDP-diacylglycerol synthase (1-18:0, 2-16:1), mitochondrial membrane (No1)
   CTP [mitochondrial membrane] + H+ [mitochondrial membrane] + phosphatidate (1-18:0, 2-16:1) [mitochondrial membrane] + 3.1141e-05 prot_Q6CIR2 [cytoplasm] -> diphosphate [mitochondrial membrane] + CDP-diacylglycerol (1-18:0, 2-16:1) [mitochondrial membrane]
   Genes: Q6CIR2_KLULA

207. CDP-diacylglycerol synthase (1-18:0, 2-16:1), mitochondrial membrane (reversible) (No1)
   diphosphate [mitochondrial membrane] + CDP-diacylglycerol (1-18:0, 2-16:1) [mitochondrial membrane] + 3.1141e-05 prot_Q6CIR2 [cytoplasm] -> CTP [mitochondrial membrane] + H+ [mitochondrial membrane] + phosphatidate (1-18:0, 2-16:1) [mitochondrial membrane]
   Genes: Q6CIR2_KLULA

208. CDP-diacylglycerol synthase (1-18:1, 2-16:1), mitochondrial membrane (No1)
   CTP [mitochondrial membrane] + H+ [mitochondrial membrane] + phosphatidate (1-18:1, 2-16:1) [mitochondrial membrane] + 3.1141e-05 prot_Q6CIR2 [cytoplasm] -> diphosphate [mitochondrial membrane] + CDP-diacylglycerol (1-18:1, 2-16:1) [mitochondrial membrane]
   Genes: Q6CIR2_KLULA

209. CDP-diacylglycerol synthase (1-18:1, 2-16:1), mitochondrial membrane (reversible) (No1)
   diphosphate [mitochondrial membrane] + CDP-diacylglycerol (1-18:1, 2-16:1) [mitochondrial membrane] + 3.1141e-05 prot_Q6CIR2 [cytoplasm] -> CTP [mitochondrial membrane] + H+ [mitochondrial membrane] + phosphatidate (1-18:1, 2-16:1) [mitochondrial membrane]
   Genes: Q6CIR2_KLULA

210. CDP-diacylglycerol synthase (1-16:0, 2-18:1), mitochondrial membrane (No1)
   CTP [mitochondrial membrane] + H+ [mitochondrial membrane] + phosphatidate (1-16:0, 2-18:1) [mitochondrial membrane] + 3.1141e-05 prot_Q6CIR2 [cytoplasm] -> diphosphate [mitochondrial membrane] + CDP-diacylglycerol (1-16:0, 2-18:1) [mitochondrial membrane]
   Genes: Q6CIR2_KLULA

211. CDP-diacylglycerol synthase (1-16:0, 2-18:1), mitochondrial membrane (reversible) (No1)
   diphosphate [mitochondrial membrane] + CDP-diacylglycerol (1-16:0, 2-18:1) [mitochondrial membrane] + 3.1141e-05 prot_Q6CIR2 [cytoplasm] -> CTP [mitochondrial membrane] + H+ [mitochondrial membrane] + phosphatidate (1-16:0, 2-18:1) [mitochondrial membrane]
   Genes: Q6CIR2_KLULA

212. CDP-diacylglycerol synthase (1-16:1, 2-18:1), mitochondrial membrane (No1)
   CTP [mitochondrial membrane] + H+ [mitochondrial membrane] + phosphatidate (1-16:1, 2-18:1) [mitochondrial membrane] + 3.1141e-05 prot_Q6CIR2 [cytoplasm] -> diphosphate [mitochondrial membrane] + CDP-diacylglycerol (1-16:1, 2-18:1) [mitochondrial membrane]
   Genes: Q6CIR2_KLULA

213. CDP-diacylglycerol synthase (1-16:1, 2-18:1), mitochondrial membrane (reversible) (No1)
   diphosphate [mitochondrial membrane] + CDP-diacylglycerol (1-16:1, 2-18:1) [mitochondrial membrane] + 3.1141e-05 prot_Q6CIR2 [cytoplasm] -> CTP [mitochondrial membrane] + H+ [mitochondrial membrane] + phosphatidate (1-16:1, 2-18:1) [mitochondrial membrane]
   Genes: Q6CIR2_KLULA